IMP biosynthesis via salvage pathway in Thalassovita mangrovi

Class: Purine metabolism. Proteins placed by automatic annotation (unreviewed entries).

Sub-pathway: IMP from hypoxanthine
Step 1 of 1: hypoxanthine phosphoribosyltransferase (EC 2.4.2.8). Genes: hpt (GR167_01080, A0A6L8LHL4)
  GMP + diphosphate = guanine + 5-phospho-alpha-D-ribose 1-diphosphate [RHEA:25424]
  IMP + diphosphate = hypoxanthine + 5-phospho-alpha-D-ribose 1-diphosphate [RHEA:17973]
